Pyrimidine salvage in Steroidobacter denitrificans DSM 18526

Genome GCF_001579945.1 (Gammaproteobacteria); 2 of 11 orthologous groups present.

- DeoA, Thymidine phosphorylase (COG0213; EC 2.4.2.4): ACG33_RS13465 (WP_066921976.1, 505 aa), ACG33_RS13585 (WP_066922013.1, 505 aa)
  thymidine + phosphate = 2-deoxy-alpha-D-ribose 1-phosphate + thymine
- NrdA, Ribonucleotide reductase alpha subunit (COG0209; EC 1.17.4.1): ACG33_RS01170 (WP_066918000.1, 713 aa)
  a 2'-deoxyribonucleoside 5'-diphosphate + [thioredoxin]-disulfide + H2O = a ribonucleoside 5'-diphosphate + [thioredoxin]-dithiol
Not found in this genome: Cdd (COG0295), SsnA (COG0402), Upp (COG0035), PyrR (COG2065), Udk (COG0572), NrdB (COG0208), Tdk (COG1435), Udp (COG2820), URH1 (COG1957)
